Glutathione metabolism in Clostridium cf. saccharolyticum K10
Subsystem of Path2Models BMID000000142265, a genome-scale metabolic model of Clostridium cf. saccharolyticum K10. It holds 3 reactions and 1 gene.
The model assigns no subsystems; reactions are grouped by the KEGG pathway of their KEGG reaction, so a group may be only a fragment of its pathway. Arrows are two-way because the pipeline did not curate directions.

1. S-adenosylmethioninamine:spermidine 3-aminopropyltransferase (MNXR4895_i), EC 2.5.1.16, 2.5.1.22
   H(+) + 5'-S-methyl-5'-thioadenosine + spermine(4+) <-> spermidine(3+) + S-adenosylmethioninaminium  (intracellular)
   Genes: CLS_12070

2. S-adenosylmethioninamine:putrescine 3-aminopropyltransferase (MNXR4892_i), EC 2.5.1.16
   H(+) + spermidine(3+) + 5'-S-methyl-5'-thioadenosine <-> putrescine + S-adenosylmethioninaminium  (intracellular)
   Genes: CLS_12070

3. S-adenosylmethioninamine:cadaverine 3-aminopropyltransferase (MNXR60752_i), EC 2.5.1.16
   H(+) + 5'-S-methyl-5'-thioadenosine + aminopropylcadaverine <-> S-adenosylmethioninaminium + cadaverine  (intracellular)
   Genes: CLS_12070